Organism: Marinobacterium lutimaris. Proteins placed by automatic annotation (unreviewed entries).

Sub-pathway: S-adenosylmethioninamine from S-adenosyl-L-methionine
Step 1 of 1: adenosylmethionine decarboxylase (EC 4.1.1.50). Genes: speH (SAMN05444390_101451, A0A1H5UR05)
  S-adenosyl-L-methionine + H(+) = S-adenosyl 3-(methylsulfanyl)propylamine + CO2 [RHEA:15981]

Pathway: S-adenosylmethioninamine biosynthesis (amine and polyamine biosynthesis) in Marinobacterium lutimaris.
